Organism: Secale cereale
Source: MapMan bin assignment (PLAZA 5.0)

Genes assigned to this bin (2):
- GWHGASIY025778
- GWHGASIY025777

MapMan bin: Protein modification > phosphorylation > protein serine/threonine phosphatase superfamily > PPP Fe-Zn-dependent phosphatase families > PP4-class phosphatase complex > catalytic component PP4c
Identifier: 18.4.25.1.3.1
Parent bin: Protein modification > phosphorylation > protein serine/threonine phosphatase superfamily > PPP Fe-Zn-dependent phosphatase families > PP4-class phosphatase complex
